MapMan bin: Cell cycle organisation > mitosis and meiosis > sister chromatid separation > cohesin establishment > N-acetyltransferase cohesin cofactor (CTF7)
Species: Vanilla planifolia
Database: MapMan bin assignment (PLAZA 5.0)
Identifier: 13.3.4.3.3
Parent bin: Cell cycle organisation > mitosis and meiosis > sister chromatid separation > cohesin establishment

Genes assigned to this bin (1):
- HPP92_023079
